UDP-alpha-D-glucuronate biosynthesis in Idiomarina loihiensis L2TR

Class: Nucleotide-sugar biosynthesis. Proteins placed by automatic annotation (unreviewed entries).

Sub-pathway: UDP-alpha-D-glucuronate from UDP-alpha-D-glucose
Step 1 of 1: UDP-glucose 6-dehydrogenase (EC 1.1.1.22). Genes: ugd (IL0538, Q5R094)
  UDP-alpha-D-glucose + 2 NAD(+) + H2O = UDP-alpha-D-glucuronate + 2 NADH + 3 H(+) [RHEA:23596]
